Organism: Bombycilla garrulus. Proteins placed by automatic annotation (unreviewed entries).

Sub-pathway: thiamine diphosphate from thiamine
Step 1 of 1. Genes: Tpk1 (BOMGAR_R05416, A0A7L1MCF4)
  thiamine + UTP = thiamine diphosphate + UMP + H(+) [RHEA:79423]

Pathway: thiamine diphosphate biosynthesis (cofactor biosynthesis) in Bombycilla garrulus.
